glucosylglycerol biosynthesis in Minicystis rosea
Subsystem of Minicystis-rosea (paromita98/RECONSTRUCTION-OF-GENOME-SCALE-METABOLIC-MODEL), a genome-scale metabolic model of Minicystis rosea. It holds 10 reactions and 7 genes.

1. sn-Glycerol-3-phosphate:NAD+ 2-oxidoreductase, EC 1.1.1.94
   H+ + NADH + Glycerone-phosphate => NAD + Glycerol-3-phosphate  (cytosol)
   Genes: NZ_CP016211_1_9488050_9489042

2. ADP-glucose:sn-glycerol-3-phosphate 2-b-D-glucosyltransferase, EC 2.4.1.213
   H+ + Glycerol-3-phosphate + ADPglucose <=> ADP + 2-(beta-D-Glucosyl)-sn-glycerol 3-phosphate  (cytosol)
   Genes: NZ_CP016211_1_14377320_14378618 or NZ_CP016211_1_2281476_2280067 or NZ_CP016211_1_9818651_9820024

3. 2-(beta-D-glucosyl)-sn-glycerol-3-phosphate phosphohydrolase, EC 3.1.3.69
   H2O + 2-(beta-D-Glucosyl)-sn-glycerol 3-phosphate => H+ + Phosphate + 2-(beta-D-Glucosyl)-sn-glycerol  (cytosol)

4. sn-Glycerol-3-phosphate:NADP+ 2-oxidoreductase, EC 1.1.1.94
   H+ + NADPH + Glycerone-phosphate => NADP + Glycerol-3-phosphate  (cytosol)
   Genes: NZ_CP016211_1_9488050_9489042

5. ATP:alpha-D-glucose-1-phosphate adenylyltransferase, EC 2.7.7.27
   ATP + Glucose-1-phosphate <=> PPi + ADPglucose  (cytosol)
   Genes: NZ_CP016211_1_12890611_12891828

6. alpha-D-Glucose 1-phosphate 1,6-phosphomutase, EC 5.4.2.2, 2.7.5.1
   Glucose-1-phosphate <=> D-glucose-6-phosphate  (cytosol)
   Genes: NZ_CP016211_1_10477522_10476173 or NZ_CP016211_1_7344717_7343209

7. D-Ribose 1,5-phosphomutase, EC 5.4.2.2, 2.7.5.1
   Ribose 1-phosphate <=> ribose-5-phosphate  (cytosol)
   Genes: NZ_CP016211_1_10477522_10476173 or NZ_CP016211_1_7344717_7343209

8. alpha-D-Hexose 1-phosphate 1,6-phosphomutase, EC 5.4.2.2, 2.7.5.1
   alpha-D-Hexose 1-phosphate <=> alpha-D-Hexose 6-phosphate  (cytosol)
   Genes: NZ_CP016211_1_10477522_10476173 or NZ_CP016211_1_7344717_7343209

9. alpha-D-glucose 1,6-phosphomutase, EC 5.4.2.2, 2.7.5.1
   Glucose-1-phosphate <=> beta-D-Glucose 6-phosphate  (cytosol)
   Genes: NZ_CP016211_1_10477522_10476173 or NZ_CP016211_1_7344717_7343209

10. D-Ribose 1,5-phosphomutase, EC 5.4.2.2, 2.7.5.1
   Ribose 1-phosphate <=> alpha-D-Ribose 5-phosphate  (cytosol)
   Genes: NZ_CP016211_1_10477522_10476173 or NZ_CP016211_1_7344717_7343209

Genes: NZ_CP016211_1_9488050_9489042, NZ_CP016211_1_12890611_12891828, NZ_CP016211_1_10477522_10476173, NZ_CP016211_1_7344717_7343209, NZ_CP016211_1_14377320_14378618, NZ_CP016211_1_2281476_2280067, NZ_CP016211_1_9818651_9820024